Organism: Notoacmeibacter marinus. Proteins placed by automatic annotation (unreviewed entries).

Other members. Genes: efp (B7H23_06830, A0A231V341)

Pathway: polypeptide chain elongation (protein biosynthesis) in Notoacmeibacter marinus.
